Folate biosynthesis - Dorea longicatena
KEGG pathway dlo00790
Organism: Dorea longicatena (Prokaryotes > Bacteria > Clostridia > Dorea)
Genes are placed on KEGG's reference pathway by orthology. The organism may not use every step.
Class: Metabolism > Metabolism of cofactors and vitamins

Tetrahydrofolate biosynthesis, GTP => THF (module M00126, partly present):
1. GTP => Formamidopyrimidine nucleoside triphosphate. GTP + H2O <=> Formamidopyrimidine nucleoside triphosphate (R00428, EC 3.5.4.16). Catalysed by GTP cyclohydrolase IA: folE (K5I24_11775).
2. Formamidopyrimidine nucleoside triphosphate => 2,5-Diaminopyrimidine nucleoside triphosphate. Formamidopyrimidine nucleoside triphosphate + H2O <=> 2,5-Diaminopyrimidine nucleoside triphosphate + Formate (R05046, EC 3.5.4.16). Catalysed by GTP cyclohydrolase IA: folE.
3. 2,5-Diaminopyrimidine nucleoside triphosphate <=> 2,5-Diamino-6-(5'-triphosphoryl-3',4'-trihydroxy-2'-oxopentyl)-amino-4-oxopyrimidine (R05048, EC 3.5.4.16). Catalysed by GTP cyclohydrolase IA: folE.
4. 2,5-Diamino-6-(5'-triphosphoryl-3',4'-trihydroxy-2'-oxopentyl)-amino-4-oxopyrimidine => 7,8-Dihydroneopterin 3'-triphosphate. 7,8-Dihydroneopterin 3'-triphosphate + H2O <=> 2,5-Diamino-6-(5'-triphosphoryl-3',4'-trihydroxy-2'-oxopentyl)-amino-4-oxopyrimidine (R04639, EC 3.5.4.16). Catalysed by GTP cyclohydrolase IA: folE.
5. 7,8-Dihydroneopterin 3'-triphosphate => Dihydroneopterin phosphate. Reaction R04638. No gene is listed for this step.
6. Dihydroneopterin phosphate => 7,8-Dihydroneopterin. Reaction R04621. No gene is listed for this step.
7. 7,8-Dihydroneopterin => 6-(Hydroxymethyl)-7,8-dihydropterin. 7,8-Dihydroneopterin <=> Glycolaldehyde + 6-(Hydroxymethyl)-7,8-dihydropterin (R03504, EC 4.1.2.25). Catalysed by dihydroneopterin aldolase / 2-amino-4-hydroxy-6-hydroxymethyldihydropteridine diphosphokinase: folK (K5I24_11790).
8. 6-(Hydroxymethyl)-7,8-dihydropterin => 6-Hydroxymethyl-7,8-dihydropterin diphosphate. ATP + 6-(Hydroxymethyl)-7,8-dihydropterin <=> AMP + 6-Hydroxymethyl-7,8-dihydropterin diphosphate (R03503, EC 2.7.6.3). Catalysed by dihydroneopterin aldolase / 2-amino-4-hydroxy-6-hydroxymethyldihydropteridine diphosphokinase: folK.
9. From the product of step 7: 6-(Hydroxymethyl)-7,8-dihydropterin => Dihydropteroate. 6-(Hydroxymethyl)-7,8-dihydropterin + 4-Aminobenzoate <=> Dihydropteroate + H2O (R03066, EC 2.5.1.15). Catalysed by dihydropteroate synthase: folP (K5I24_11785).
10. From the product of step 8: 6-Hydroxymethyl-7,8-dihydropterin diphosphate => Dihydropteroate. 6-Hydroxymethyl-7,8-dihydropterin diphosphate + 4-Aminobenzoate <=> Diphosphate + Dihydropteroate (R03067, EC 2.5.1.15). Catalysed by dihydropteroate synthase: folP.
11. Dihydropteroate => Dihydrofolate. ATP + Dihydropteroate + L-Glutamate <=> ADP + Orthophosphate + Dihydrofolate (R02237, EC 6.3.2.12, 6.3.2.17). Catalysed by dihydrofolate synthase / folylpolyglutamate synthase: K5I24_11770, K5I24_12520.
12. Dihydrofolate <=> Tetrahydrofolate. Tetrahydrofolate + NAD+ <=> Dihydrofolate + NADH + H+ (R00936, EC 1.5.1.3). Catalysed by dihydrofolate reductase: K5I24_03295. Alternatively: Tetrahydrofolate + NADP+ <=> Dihydrofolate + NADPH + H+ (R00939, EC 1.5.1.3). Catalysed by dihydrofolate reductase: K5I24_03295.

Further reactions:
GTP => 2,5-Diamino-6-(5-phospho-D-ribosylamino)pyrimidin-4(3H)-one. GTP + 4 H2O <=> Formate + 2,5-Diamino-6-(5-phospho-D-ribosylamino)pyrimidin-4(3H)-one + 2 Orthophosphate (R00425, EC 3.5.4.25). Catalysed by 3,4-dihydroxy 2-butanone 4-phosphate synthase / GTP cyclohydrolase II: K5I24_07695.
GTP => (8S)-3',8-Cyclo-7,8-dihydroguanosine 5'-triphosphate. GTP + S-Adenosyl-L-methionine + Reduced acceptor <=> (8S)-3',8-Cyclo-7,8-dihydroguanosine 5'-triphosphate + 5'-Deoxyadenosine + L-Methionine + Acceptor (R09394, EC 4.1.99.22). Catalysed by GTP 3',8-cyclase: moaA (K5I24_03000).
(8S)-3',8-Cyclo-7,8-dihydroguanosine 5'-triphosphate => Precursor Z. (8S)-3',8-Cyclo-7,8-dihydroguanosine 5'-triphosphate + H2O <=> Precursor Z + Diphosphate (R11372, EC 4.6.1.17). Catalysed by cyclic pyranopterin monophosphate synthase: moaC (K5I24_03005).
Adenylated molybdopterin => Molybdoenzyme molybdenum cofactor. Adenylated molybdopterin + Molybdate <=> Molybdoenzyme molybdenum cofactor + AMP + H2O (R09735, EC 2.10.1.1). Catalysed by molybdopterin molybdotransferase: K5I24_03010.
4-(beta-D-Ribofuranosyl)aniline 5'-phosphate + 6-Hydroxymethyl-7,8-dihydropterin diphosphate => N-[(7,8-Dihydropterin-6-yl)methyl]-4-(beta-D-ribofuranosyl)aniline 5'-phosphate. 6-Hydroxymethyl-7,8-dihydropterin diphosphate + 4-(beta-D-Ribofuranosyl)aniline 5'-phosphate <=> N-[(7,8-Dihydropterin-6-yl)methyl]-4-(beta-D-ribofuranosyl)aniline 5'-phosphate + Diphosphate (R10339, EC 2.5.1.105). Catalysed by 7,8-dihydropterin-6-yl-methyl-4-(beta-D-ribofuranosyl)aminobenzene 5'-phosphate synthase: K5I24_04240.
Dihydrofolate <=> Folate. Dihydrofolate + NAD+ <=> Folate + NADH + H+ (R02235, EC 1.5.1.3). Catalysed by dihydrofolate reductase: K5I24_03295.
Folate => Tetrahydrofolate. Tetrahydrofolate + 2 NAD+ <=> Folate + 2 NADH + 2 H+ (R00937, EC 1.5.1.3). Catalysed by dihydrofolate reductase: K5I24_03295.
Tetrahydrofolate <=> THF-L-glutamate. ATP + Tetrahydrofolate + L-Glutamate <=> ADP + Orthophosphate + THF-L-glutamate (R00942, EC 6.3.2.17). Catalysed by dihydrofolate synthase / folylpolyglutamate synthase: K5I24_11770, K5I24_12520.
Folate => Tetrahydrofolate. Tetrahydrofolate + 2 NADP+ <=> Folate + 2 NADPH + 2 H+ (R00940, EC 1.5.1.3). Catalysed by dihydrofolate reductase: K5I24_03295.
Dihydrofolate <=> Folate. Dihydrofolate + NADP+ <=> Folate + NADPH + H+ (R02236, EC 1.5.1.3). Catalysed by dihydrofolate reductase: K5I24_03295.
7,8-Dihydrobiopterin => Tetrahydrobiopterin. Tetrahydrobiopterin + NADP+ <=> 7,8-Dihydrobiopterin + NADPH + H+ (R11765, EC 1.5.1.3). Catalysed by dihydrofolate reductase: K5I24_03295.
Molybdoenzyme molybdenum cofactor => Guanylyl molybdenum cofactor. Molybdoenzyme molybdenum cofactor + GTP <=> Guanylyl molybdenum cofactor + Diphosphate (R11581, EC 2.7.7.77). Catalysed by molybdopterin-guanine dinucleotide biosynthesis protein: mobB (K5I24_03020).
THF-polyglutamate <=> THF-polyglutamate. ATP + THF-polyglutamate(n) + L-Glutamate <=> ADP + Orthophosphate + THF-polyglutamate(n+1) (R04241, EC 6.3.2.17). Catalysed by dihydrofolate synthase / folylpolyglutamate synthase: K5I24_11770, K5I24_12520.
